Purine metabolism - Neobacillus nitrireducens OS1-33
KEGG pathway nnr00230
Organism: Neobacillus nitrireducens OS1-33 (Prokaryotes > Bacteria > Bacilli > Caryophanales)
Projected from a reference pathway through KEGG orthologs, so not all of it need apply to this organism.
Only part of this genome's gene assignments is listed here.
Class: Metabolism > Nucleotide metabolism

Reactions
- 5'-Phosphoribosyl-N-formylglycinamide => 2-(Formamido)-N1-(5'-phosphoribosyl)acetamidine. ATP + 5'-Phosphoribosyl-N-formylglycinamide + L-Glutamine + H2O <=> ADP + Orthophosphate + 2-(Formamido)-N1-(5'-phosphoribosyl)acetamidine + L-Glutamate (R04463, EC 6.3.5.3). Catalysed by phosphoribosylformylglycinamidine synthase subunit PurL: purL (RCG22_13925).
- 2-(Formamido)-N1-(5'-phosphoribosyl)acetamidine => Aminoimidazole ribotide. ATP + 2-(Formamido)-N1-(5'-phosphoribosyl)acetamidine <=> ADP + Orthophosphate + Aminoimidazole ribotide (R04208, EC 6.3.3.1). Catalysed by phosphoribosylformylglycinamidine cyclo-ligase: purM (RCG22_13915).
- 1-(5'-Phosphoribosyl)-5-amino-4-(N-succinocarboxamide)-imidazole <=> 1-(5'-Phosphoribosyl)-5-amino-4-imidazolecarboxamide. 1-(5'-Phosphoribosyl)-5-amino-4-(N-succinocarboxamide)-imidazole <=> Fumarate + 1-(5'-Phosphoribosyl)-5-amino-4-imidazolecarboxamide (R04559, EC 4.3.2.2). Catalysed by adenylosuccinate lyase: purB (RCG22_13945).
- N6-(1,2-Dicarboxyethyl)-AMP => AMP. N6-(1,2-Dicarboxyethyl)-AMP <=> Fumarate + AMP (R01083, EC 4.3.2.2). Catalysed by adenylosuccinate lyase: purB.
- Xanthosine 5'-phosphate => GMP. ATP + Xanthosine 5'-phosphate + Ammonia <=> AMP + Diphosphate + GMP (R01230, EC 6.3.5.2). Catalysed by GMP synthase (glutamine-hydrolysing): guaA (RCG22_14015).
- Xanthosine 5'-phosphate => GMP. ATP + Xanthosine 5'-phosphate + L-Glutamine + H2O <=> AMP + Diphosphate + GMP + L-Glutamate (R01231, EC 6.3.5.2). Catalysed by GMP synthase (glutamine-hydrolysing): guaA.
- Hypoxanthine => IMP. IMP + Diphosphate <=> Hypoxanthine + 5-Phospho-alpha-D-ribose 1-diphosphate (R01132, EC 2.4.2.8). Catalysed by hypoxanthine phosphoribosyltransferase: hpt (RCG22_02345), hpt (RCG22_15250).
- Xanthine => Xanthosine 5'-phosphate. Xanthosine 5'-phosphate + Diphosphate <=> Xanthine + 5-Phospho-alpha-D-ribose 1-diphosphate (R02142, EC 2.4.2.8). Catalysed by hypoxanthine phosphoribosyltransferase: hpt.
- GMP => IMP. IMP + Ammonia + NADP+ <=> GMP + NADPH + H+ (R01134, EC 1.7.1.7). Catalysed by GMP reductase: guaC (RCG22_00820).
- Guanine => GMP. GMP + Diphosphate <=> Guanine + 5-Phospho-alpha-D-ribose 1-diphosphate (R01229, EC 2.4.2.8). Catalysed by hypoxanthine phosphoribosyltransferase: hpt.
- N6-Succino-2-amino-2'-deoxyadenylate => dZMP. N6-Succino-2-amino-2'-deoxyadenylate <=> dZMP + Fumarate (R12851, EC 4.3.2.2). Catalysed by adenylosuccinate lyase: purB.

Modules complete in this genome
- De novo purine biosynthesis, PRPP + glutamine => IMP (M00048)
- Adenine ribonucleotide biosynthesis, IMP => ADP,ATP (M00049)
